Organism: Citrus clementina
Source: MapMan bin assignment (PLAZA 5.0)

Genes assigned to this bin (3):
- LOC18044540 (very-long-chain 3-oxoacyl-CoA reductase-like protein At1g24470)
- Ciclev10033841m.g
- LOC18044556 (very-long-chain 3-oxoacyl-CoA reductase 1)

MapMan bin: Lipid metabolism > fatty acid biosynthesis > endoplasmic reticulum-localized fatty acid elongase (FAE) system > fatty acid elongation complex > 3-ketoacyl-CoA reductase (KCR)
Identifier: 5.1.6.1.1
Parent bin: Lipid metabolism > fatty acid biosynthesis > endoplasmic reticulum-localized fatty acid elongase (FAE) system > fatty acid elongation complex
